L-arginine degradation via ADI pathway in Amycolatopsis bartoniae

Class: Amino-acid degradation. Proteins placed by automatic annotation (unreviewed entries).

Sub-pathway: carbamoyl phosphate from L-arginine
Step 1 of 2: arginine deiminase (EC 3.5.3.6). Genes: arcA (GCM10017566_35290, A0A8H9IWS7)
  L-arginine + H2O = L-citrulline + NH4(+) [RHEA:19597]
